Pathway: Nucleotide excision repair - Paraburkholderia caffeinilytica
KEGG pathway pcaf03420
Organism: Paraburkholderia caffeinilytica (Prokaryotes > Bacteria > Betaproteobacteria > Paraburkholderia)
Genes are placed on KEGG's reference pathway by orthology. The organism may not use every step.
Class: Genetic Information Processing > Replication and repair

[Genes]
DSC91_007126: transcription-repair coupling factor [K03723; EC 5.6.2.4]
DSC91_006463: excinuclease ABC subunit B [K03702]
DSC91_004280: excinuclease ABC subunit C [K03703]
DSC91_004162: DNA helicase [K03657; EC 5.6.2.4]
DSC91_004332: ATP-dependent DNA helicase [K03657; EC 5.6.2.4]
DSC91_003785: NAD-dependent DNA ligase LigA [K01972; EC 6.5.1.2]
DSC91_001249: ATP-dependent DNA helicase [K10844; EC 5.6.2.3]
